MapMan bin: Phytohormone action > signalling peptides > NCRP (non-cysteine-rich-peptide) category > CEP-peptide activity > CEP-peptide receptor (CEPR)
Species: Populus trichocarpa
Database: MapMan bin assignment (PLAZA 5.0)
Identifier: 11.10.1.3.2
Parent bin: Phytohormone action > signalling peptides > NCRP (non-cysteine-rich-peptide) category > CEP-peptide activity

Genes assigned to this bin (2):
- LOC7455276 (receptor protein-tyrosine kinase CEPR2)
- LOC7488181 (receptor protein-tyrosine kinase CEPR1)
